Pathway: Ribosome - Arachidicoccus ginsenosidivorans
KEGG pathway agi03010
Organism: Arachidicoccus ginsenosidivorans (Prokaryotes > Bacteria > Bacteroidota > Arachidicoccus)
Genes are placed on KEGG's reference pathway by orthology. The organism may not use every step.
Class: Genetic Information Processing > Translation

## Genes
FSB73_15725: 30S ribosomal protein S1 [K02945]
rpsB (FSB73_05120): 30S ribosomal protein S2 [K02967]
rpsC (FSB73_10595): 30S ribosomal protein S3 [K02982]
rpsD (FSB73_12595): 30S ribosomal protein S4 [K02986]
FSB73_10650: 30S ribosomal protein S5 [K02988]
rpsF (FSB73_01940): 30S ribosomal protein S6 [K02990]
rpsG (FSB73_01040): 30S ribosomal protein S7 [K02992]
rpsH (FSB73_10635): 30S ribosomal protein S8 [K02994]
rpsI (FSB73_05125): 30S ribosomal protein S9 [K02996]
rpsJ (FSB73_10560): 30S ribosomal protein S10 [K02946]
FSB73_01045: 30S ribosomal protein S12 [K02950]
rpsM (FSB73_12585): 30S ribosomal protein S13 [K02952]
rpsN (FSB73_10630): 30S ribosomal protein S14 [K02954]
rpsO (FSB73_02415): 30S ribosomal protein S15 [K02956]
rpsP (FSB73_03600): 30S ribosomal protein S16 [K02959]
rpsQ (FSB73_10610): 30S ribosomal protein S17 [K02961]
rpsR (FSB73_01935): 30S ribosomal protein S18 [K02963]
rpsS (FSB73_10585): 30S ribosomal protein S19 [K02965]
FSB73_13015: 30S ribosomal protein S20 [K02968]
FSB73_18860: 30S ribosomal protein S21 [K02970]
rplD (FSB73_10570): 50S ribosomal protein L4 [K02926]
FSB73_10640: 50S ribosomal protein L6 [K02933]
FSB73_07105: 50S ribosomal protein L7/L12 [K02935]
rplI (FSB73_01930): 50S ribosomal protein L9 [K02939]
FSB73_07110: 50S ribosomal protein L10 [K02864]
rplK (FSB73_07120): 50S ribosomal protein L11 [K02867]
rplM (FSB73_05130): 50S ribosomal protein L13 [K02871]
rplN (FSB73_10615): 50S ribosomal protein L14 [K02874]
FSB73_10660: 50S ribosomal protein L15 [K02876]
rplP (FSB73_10600): 50S ribosomal protein L16 [K02878]
FSB73_12605: 50S ribosomal protein L17 [K02879]
FSB73_10645: 50S ribosomal protein L18 [K02881]
FSB73_08300: 50S ribosomal protein L19 [K02884]
rplT (FSB73_15740): 50S ribosomal protein L20 [K02887]
rplU (FSB73_06080): 50S ribosomal protein L21 [K02888]
FSB73_10590: 50S ribosomal protein L22 [K02890]
FSB73_10575: 50S ribosomal protein L23 [K02892]
FSB73_10620: 50S ribosomal protein L24 [K02895]
FSB73_04890: 50S ribosomal protein L25 [K02897]
FSB73_06085: 50S ribosomal protein L27 [K02899]
rpmB (FSB73_04950): 50S ribosomal protein L28 [K02902]
FSB73_10605: 50S ribosomal protein L29 [K02904]
rpmD (FSB73_10655): 50S ribosomal protein L30 [K02907]
rpmF (FSB73_04790): 50S ribosomal protein L32 [K02911]
rpmG (FSB73_04945): 50S ribosomal protein L33 [K02913]
FSB73_02065: 50S ribosomal protein L34 [K02914]
rpmI (FSB73_15745): 50S ribosomal protein L35 [K02916]
FSB73_12580: 50S ribosomal protein L36 [K02919]
FSB73_00680: 16S ribosomal RNA [K01977]
FSB73_11840: 16S ribosomal RNA [K01977]
FSB73_06140: 16S ribosomal RNA [K01977]
FSB73_00665: 23S ribosomal RNA [K01980]
FSB73_11855: 23S ribosomal RNA [K01980]
FSB73_06125: 23S ribosomal RNA [K01980]
rrf (FSB73_06120): 5S ribosomal RNA [K01985]
rrf (FSB73_00660): 5S ribosomal RNA [K01985]
rrf (FSB73_11860): 5S ribosomal RNA [K01985]
